MapMan bin: Carbohydrate metabolism > starch metabolism > granule initiation > initiation factor (MRC/PII1)
Species: Cucumis sativus L.
Database: MapMan bin assignment (PLAZA 5.0)
Identifier: 3.2.1.3
Parent bin: Carbohydrate metabolism > starch metabolism > granule initiation

Genes assigned to this bin (1):
- CsaV3_3G046330
